# Quorum sensing - Vallitalea pronyensis
KEGG pathway vpy02024
Organism: Vallitalea pronyensis (Prokaryotes > Bacteria > Clostridia > Vallitalea)
The steps and any description are KEGG's general ones. This genome's genes are matched to them by orthology.
Class: Cellular Processes > Cellular community - prokaryotes

Interactions and regulation (reference wiring, genes placed by orthology):
* HZI73_23565 [agrA] induces expression of HZI73_23565 [agrA] and HZI73_03510 [agrB].
* HZI73_19340 [luxS] is linked to R-THMF (relation type not given).

Genes:
* HZI73_19340: S-ribosylhomocysteine lyase [K07173; EC 4.4.1.21]
* hfq (HZI73_12780): RNA chaperone Hfq [K03666]
* trpE (HZI73_15975): anthranilate synthase component I [K01657; EC 4.1.3.27]
* HZI73_15970: aminodeoxychorismate/anthranilate synthase component II [K01658; EC 4.1.3.27]
* HZI73_12875: ABC transporter substrate-binding protein [K02055]
* HZI73_24940: extracellular solute-binding protein [K02055]
* HZI73_12865: ABC transporter permease [K02053]
* HZI73_24950: ABC transporter permease subunit [K02053]
* HZI73_12860: ABC transporter permease [K02054]
* HZI73_24935: sugar ABC transporter permease [K02054]
* HZI73_12870: ABC transporter ATP-binding protein [K02052]
* HZI73_15690: ABC transporter substrate-binding protein [K01999]
* HZI73_19290: ABC transporter substrate-binding protein [K01999]
* HZI73_15710: branched-chain amino acid ABC transporter permease [K01997]
* HZI73_19285: branched-chain amino acid ABC transporter permease [K01997]
* HZI73_15705: branched-chain amino acid ABC transporter permease [K01998]
* HZI73_19280: branched-chain amino acid ABC transporter permease [K01998]
* HZI73_15700: ABC transporter ATP-binding protein [K01995]
* HZI73_19300: ABC transporter ATP-binding protein [K01995]
* HZI73_15695: ABC transporter ATP-binding protein [K01996]
* HZI73_19295: ABC transporter ATP-binding protein [K01996]
* HZI73_07165: Crp/Fnr family transcriptional regulator [K10914]
* HZI73_23345: Crp/Fnr family transcriptional regulator [K10914]
* HZI73_02995: cellulase family glycosylhydrolase [K01218; EC 3.2.1.78]
* ribD (HZI73_23795): bifunctional diaminohydroxyphosphoribosylaminopyrimidine deaminase/5-amino-6-(5-phosphoribosylamino)uracil reductase RibD [K11752; EC 3.5.4.26, 1.1.1.193]
* HZI73_17070: DMT family transporter [K09936]
* HZI73_17615: DMT family transporter [K09936]
* HZI73_17620: DMT family transporter [K09936]
* HZI73_22065: DMT family transporter [K09936]
* HZI73_22070: DMT family transporter [K09936]
* HZI73_03510: cyclic lactone autoinducer peptide [K07813]
* HZI73_23565: response regulator transcription factor [K07707]
* HZI73_05275: peptide ABC transporter substrate-binding protein [K15580]
* HZI73_19225: peptide ABC transporter substrate-binding protein [K15580]
* HZI73_05280: ABC transporter permease [K15581]
* HZI73_19245: ABC transporter permease [K15581]
* HZI73_05285: ABC transporter permease [K15582]
* HZI73_19240: ABC transporter permease [K15582]
* HZI73_05290: ABC transporter ATP-binding protein [K15583]
* HZI73_19235: ABC transporter ATP-binding protein [K15583]
* HZI73_05295: ABC transporter ATP-binding protein [K10823]
* HZI73_19230: dipeptide ABC transporter ATP-binding protein [K10823]
* HZI73_07735: ABC transporter substrate-binding protein [K02035]
* HZI73_14665: peptide ABC transporter substrate-binding protein [K02035]
* HZI73_19460: ABC transporter substrate-binding protein [K02035]
* HZI73_21000: ABC transporter substrate-binding protein [K02035]
* HZI73_21940: peptide ABC transporter substrate-binding protein [K02035]
* HZI73_22010: ABC transporter substrate-binding protein [K02035]
* HZI73_24320: ABC transporter substrate-binding protein [K02035]
* HZI73_24785: ABC transporter substrate-binding protein [K02035]
* HZI73_24835: ABC transporter substrate-binding protein [K02035]
* HZI73_07740: ABC transporter permease [K02033]
* HZI73_19455: ABC transporter permease [K02033]
* HZI73_20995: ABC transporter permease [K02033]
* HZI73_21935: ABC transporter permease [K02033]
* HZI73_22005: ABC transporter permease [K02033]
* HZI73_24330: ABC transporter permease [K02033]
* HZI73_24780: ABC transporter permease [K02033]
* HZI73_24820: ABC transporter permease [K02033]
* HZI73_07745: ABC transporter permease [K02034]
* HZI73_19450: ABC transporter permease [K02034]
* HZI73_20990: ABC transporter permease [K02034]
* HZI73_21930: ABC transporter permease [K02034]
* HZI73_22000: ABC transporter permease [K02034]
* HZI73_24325: ABC transporter permease subunit [K02034]
* HZI73_24775: ABC transporter permease [K02034]
* HZI73_24825: ABC transporter permease [K02034]
* HZI73_07750: ABC transporter ATP-binding protein [K02031]
* HZI73_19445: ABC transporter ATP-binding protein [K02031]
* HZI73_20985: ABC transporter ATP-binding protein [K02031]
* HZI73_21925: ABC transporter ATP-binding protein [K02031]
* HZI73_21995: ABC transporter ATP-binding protein [K02031]
* HZI73_24315: ABC transporter ATP-binding protein [K02031]
* HZI73_24770: ABC transporter ATP-binding protein [K02031]
* HZI73_24830: ABC transporter ATP-binding protein [K02031]
* HZI73_07755: ATP-binding cassette domain-containing protein [K02032]
* HZI73_19440: ATP-binding cassette domain-containing protein [K02032]
* HZI73_20980: ATP-binding cassette domain-containing protein [K02032]
* HZI73_21920: ABC transporter ATP-binding protein [K02032]
* HZI73_21990: ABC transporter ATP-binding protein [K02032]
* HZI73_24765: ABC transporter ATP-binding protein [K02032]
* HZI73_01750: YidC/Oxa1 family membrane protein insertase [K03217]
* yidC (HZI73_15515): membrane protein insertase YidC [K03217]
* secD (HZI73_16090): protein translocase subunit SecD [K12257]
* secE (HZI73_03805): preprotein translocase subunit SecE [K03073]
* secG (HZI73_18300): preprotein translocase subunit SecG [K03075]
* secY (HZI73_03975): preprotein translocase subunit SecY [K03076]
* yajC (HZI73_16125): preprotein translocase subunit YajC [K03210]
* secA (HZI73_22785): preprotein translocase subunit SecA [K03070; EC 7.4.2.8]
* ftsY (HZI73_11915): signal recognition particle-docking protein FtsY [K03110]
* ffh (HZI73_11995): signal recognition particle protein [K03106; EC 3.6.5.4]
* spo0A (HZI73_16500): sporulation transcription factor Spo0A [K07699]
* HZI73_17305: zinc dependent phospholipase C family protein [K01114; EC 3.1.4.3]
* HZI73_04960: lantibiotic dehydratase [K20483; EC 3.13.2.4]
* HZI73_04970: lanthionine synthetase C family protein [K20484; EC 3.13.2.4]
* HZI73_04965: ABC transporter ATP-binding protein [K20485]
